ascorbate glutathione cycle

Organism: Lactuca sativa
Source: LettuceCyc enzyme list, placed on PMN pathways by enzyme name (computationally predicted pathway/genome database)

Reactions in order:
1. dehydroascorbate + 2 glutathione => L-ascorbate + glutathione disulfide (EC 1.8.5.1; 1.8.5.1-RXN)
   enzyme: dehydroascorbate reductase, encoded by LSAT_1_V5_GN_2_69461, LSAT_1_V5_GN_5_46001, LSAT_1_V5_GN_1_37260, LSAT_1_V5_GN_8_18380, LSAT_1_V5_GN_8_18400, LSAT_1_V5_GN_8_101640
   follows step 4
2. 2 L-ascorbate + hydrogen peroxide + 2 H+ => 2 monodehydroascorbate radical + 2 H2O (EC 1.11.1.11; RXN-3521)
   enzyme: L-ascorbate peroxidase, encoded by LSAT_1_V5_GN_4_166381, LSAT_1_V5_GN_5_37701, LSAT_1_V5_GN_6_95861, LSAT_1_V5_GN_6_21420, LSAT_1_V5_GN_7_53801, LSAT_1_V5_GN_1_3801, LSAT_1_V5_GN_1_92961, LSAT_1_V5_GN_3_128800, LSAT_1_V5_GN_3_71881, LSAT_1_V5_GN_1_3240, LSAT_1_V5_GN_3_46681, LSAT_1_V5_GN_3_72120, LSAT_1_V5_GN_3_121241, LSAT_1_V5_GN_3_72100, LSAT_1_V5_GN_3_72581, LSAT_1_V5_GN_8_74841, LSAT_1_V5_GN_8_74541, LSAT_1_V5_GN_9_20460, LSAT_1_V5_GN_8_151880, LSAT_1_V5_GN_8_76220, LSAT_1_V5_GN_8_130100, LSAT_1_V5_GN_8_76840, LSAT_1_V5_GN_8_74821, LSAT_1_V5_GN_8_76800, LSAT_1_V5_GN_8_77320
   follows step 3
3. H+ + 2 monodehydroascorbate radical + NADPH => 2 L-ascorbate + NADP+ + 2 H+ (EC 1.6.5; RXN-3522)
   no enzyme is linked to this step in the database
4. 2 monodehydroascorbate radical => L-ascorbate + dehydroascorbate + 2 H+ (RXN-3523; spontaneous)
   follows step 2

Genes (31): LSAT_1_V5_GN_2_69461, LSAT_1_V5_GN_5_46001, LSAT_1_V5_GN_1_37260, LSAT_1_V5_GN_8_18380, LSAT_1_V5_GN_8_18400, LSAT_1_V5_GN_8_101640, LSAT_1_V5_GN_4_166381, LSAT_1_V5_GN_5_37701, LSAT_1_V5_GN_6_95861, LSAT_1_V5_GN_6_21420, LSAT_1_V5_GN_7_53801, LSAT_1_V5_GN_1_3801, LSAT_1_V5_GN_1_92961, LSAT_1_V5_GN_3_128800, LSAT_1_V5_GN_3_71881, LSAT_1_V5_GN_1_3240, LSAT_1_V5_GN_3_46681, LSAT_1_V5_GN_3_72120, LSAT_1_V5_GN_3_121241, LSAT_1_V5_GN_3_72100, LSAT_1_V5_GN_3_72581, LSAT_1_V5_GN_8_74841, LSAT_1_V5_GN_8_74541, LSAT_1_V5_GN_9_20460, LSAT_1_V5_GN_8_151880, LSAT_1_V5_GN_8_76220, LSAT_1_V5_GN_8_130100, LSAT_1_V5_GN_8_76840, LSAT_1_V5_GN_8_74821, LSAT_1_V5_GN_8_76800, LSAT_1_V5_GN_8_77320

Identifier: PWY-2261
Synonyms: hydrogen peroxide detoxification
Pathway class: Reactive Oxygen Species Degradation
Evidence in the reference record: computational

Summary (from the reference record of this pathway):
Many metabolic processes, including respiration, photosynthetic electron transport and oxidation of glycolate in photorespiration, generate active oxygen species such as singleton oxygen and hydrogen peroxide. The toxic singleton oxygen and hydrogen peroxide can damage membrane lipids and certain enzymes and thus interrupt the cell function. The ascorbate-glutathione cycle scavenges hydrogen peroxide. In this cycle, ascorbate and glutathione are not consumed. They transfer reducing power from NADPH and reduce hydrogen peroxide to H2O. Hydrogen peroxide is reduced to H2O by ascorbate peroxidase using ascorbate, which generates monodehydroascorbate. Monodehydroascorbate is a radical. It can be reduced to ascorbate by monodehydroascorbate reductase. If not reduced rapidly, monodehydroascorbate is disproportionated into ascorbate and dehydroascorbate. Dehydroascorbate is reduced to ascorbate by dehydroascorbate reductase using reduced glutathione as the reducing agent. Oxidized glutathione is in-turn reduced by glutathione reductase using NADPH. The ascorbate-glutathione cycle presents in at least four different subcellular locations including the cytosol, chloroplast, mitochondrion and peroxisome. Studies of the Arabidopsis enzymes of the pathway show that the same set of enzymes, including ascorbate peroxidase, monodehydroascorbate reductase and glutathione reductase, are dual targeted to chloroplast and mitochondrion[PMID 12954611].
